Pyridoxal phosphate biosynthesis in Lachnoanaerobaculum umeaense DSM 23576

Genome GCF_003589745.1 (Clostridia); 2 of 8 orthologous groups present.

- dxs, Deoxyxylulose-5-phosphate synthase (COG1154; EC 2.2.1.7): D4A81_RS08205 (WP_111524350.1, 625 aa)
  D-glyceraldehyde 3-phosphate + pyruvate + H(+) = 1-deoxy-D-xylulose 5-phosphate + CO2
- pdxK, Pyridoxal/pyridoxine/pyridoxamine kinase (COG2240; EC 2.7.1.35): D4A81_RS02030 (WP_111526015.1, 279 aa)
  pyridoxal + ATP = pyridoxal 5'-phosphate + ADP + H(+)
Not found in this genome: PdxB (COG1052), pdxA (COG1995), pdxJ (COG0854), pdxH (COG0259), SNZ1 (COG0214), SNZ2 (COG0311)
